# miR-542-3p (seed GUGACAG)

Organism: Mus musculus
Source: TargetScanHuman 8.0
Method: default predictions from seed matches in 3' UTRs; a lower score predicts stronger repression; sites lie in this species' sequence aligned to the human 3' UTR, and genes are matched by the human symbol

Members: mmu-miR-542-3p UGUGACAGAUUGAUAACUGAAA

Cumulative weighted context++ score -0.4 or lower (17):
- AC012215.1
- Apbb2 (amyloid beta precursor protein binding family B member 2)
- Gabarap (gamma-aminobutyric acid receptor associated protein)
- Gprin1 (G protein-regulated inducer of neurite outgrowth 1)
- Grin2b (glutamate receptor, ionotropic, NMDA2B (epsilon 2))
- Ilk (integrin linked kinase)
- Lpp (LIM domain containing preferred translocation partner in lipoma)
- Lsm11 (U7 snRNP-specific Sm-like protein LSM11)
- Mafk (Maf bZIP transcription factor K)
- Msn (moesin)
- Slc7a7 (solute carrier family 7 (cationic amino acid transporter, y+ system), member 7)
- Sys1 (SYS1 Golgi-localized integral membrane protein homolog (S. cerevisiae))
- Trdmt1 (tRNA aspartic acid methyltransferase 1)
- Ube2e1 (ubiquitin-conjugating enzyme E2E 1)
- Vwc2l (von Willebrand factor C domain-containing protein 2-like)
- Yod1 (YOD1 deubiquitinase)
- Zfp618 (zinc finger protein 618)

Score from -0.4 to -0.2 (54):
AC140061.12 Angel2 Asxl2 Bcam Btg1 Clcn2 Cnnm4 Colgalt2 Efna5 Eif1 Elavl2 Elovl1 Faf1 Fhod3 Fyttd1 Gdnf Glis3 Gpatch2l Hipk3 Hs2st1 Itgb8 Kcmf1 KIAA1324L Kmt2e Lrrc59
Magi2 Mgat5 Mmp24 Mylip Nacc1 Nrl Pde4d Peli2 Pik3c2b Pou6f2 Ppp2r1a Pten Rab2a Rbm15 Rbm15b Ric3 RP11-362K2.2 Sema4a Slc72a1 Spag9 Speg Strn3 Sun2 Syt6 Tet3
Tpm1 Tsc22d2 U2surp Ypel5

Score weaker than -0.2, or not scored (149):
Cntd1, Nufip2, Acvr1c, Pigr, Klhl14, Msh6, Alx1, Ppp1cb, Pcdh17, Fgf12, Mmab, Nup98, Foxk2, Enah, Alcam, Epb41l1, Hfe, Scarb2, Ppp1r12b, Arhgap5, Grk5, C1orf21, Med13, Slc6a6, Arfgef1,
Hnrnpu, Irag1, Hspbap1, Fem1c, Fmn1, Tvp23a, Samd14, Elp4, Rab11a, Ptgr3, Plekha8, Nomo1, 6430548M08Rik, Nudt5, Fbn1, Nhsl2, Nfatc2, Slc39a10, Grsf1, Tsc22d1, Jade2, Six3, Pabir1, Smurf2, Styx,
Crebrf, Rgp1, Unc5d, Dcbld2, Rsu1, Sdk1, Gpr174, Ap3d1, Btaf1, Nebl, NOMO2, Rpp14, Fbxo9, Dele1, Gm14569, Hspa13, Sri, Dpp10, Cbl, Kcne4, Cbx6, Vps36, Cnnm1, Ap5m1, Ehd3,
Zfp148, Klf12, Cdk13, Ppm1a, KIAA2022, Nsun3, Sptbn1, Vapb, KIAA0355, Sptbn2, Nrxn3, Cux2, Nova1, Pak3, Cc2d1b, Bmp7, Coa7, Hif1an, Dnaja2, Cops2, Zmat2, Cpe, Eef1a1, C1orf52, C1galt1,
Edem3, Mex3c, Zer1, Ccl22, Sec61a1, C3orf14, Marchf3, Bnc2, Eif5, Srsf1, Sh3kbp1, Melk, Nipal2, R3hdm2, Tmem132e, Pou3f1, Cdx2, Pcnx1, Cbx5, NOMO3, Atp2a1, Pcp4l1, Tceanc2, Dnajc24, Runx1t1,
Myh9, Stc2, Ahcy, Slc30a7, Pcdh1, Dnajb2, Plekhm3, Fads6, Flrt3, Angpt2, Tmem106a, Cse1l, Esrp2, Mthfd1, Elf4, Nav1, C6orf120, Sik2, Sv2b, Tsku, Ptprt, Grm5, Ndufb9, Tmem107
